One subsystem of AGORA2 Mobiluncus mulieris ATCC 35239, a genome-scale metabolic model of Mobiluncus mulieris ATCC 35239, version 2.01: 15 reactions and 18 genes.
Reactions are grouped by the subsystem they have in other AGORA2 strains.

- ATP + 2-deoxy-D-ribose -> 2-deoxy-D-ribose 5-phosphate(2-) + ADP + H+ in the cytoplasm. Deoxyribokinase (EC 2.7.1.15), encoded by HMPREF0580_RS05285 or HMPREF0580_RS02015.
- 2-deoxy-D-ribose 5-phosphate(2-) <-> Acetaldehyde + Glyceraldehyde 3-phosphate in the cytoplasm. 2-Deoxy-D-ribose-5-phosphate acetaldehyde-lyase (EC 4.1.2.4), encoded by HMPREF0580_RS06305 or HMPREF0580_RS05270.
- alpha-D-Ribose 5-phosphate + D-xylulose 5-phosphate(2-) <-> Glyceraldehyde 3-phosphate + Sedoheptulose 7-phosphate in the cytoplasm. Transketolase (EC 2.2.1.1), encoded by HMPREF0580_RS06365.
- D-Erythrose 4-phosphate + D-xylulose 5-phosphate(2-) <-> D-Fructose 6-phosphate + Glyceraldehyde 3-phosphate in the cytoplasm. Transketolase (EC 2.2.1.1), encoded by HMPREF0580_RS06365.
- ATP + Sedoheptulose 7-phosphate -> ADP + H+ + Sedoheptulose 1,7-bisphosphate in the cytoplasm. ATPSedoheptulose 7-phosphate 1-phosphotransferase (EC 2.7.1.11), encoded by HMPREF0580_RS08305.
- Sedoheptulose 1,7-bisphosphate <-> Dihydroxyacetone phosphate + D-Erythrose 4-phosphate in the cytoplasm. Sedoheptulose 1,7-bisphosphate D-glyceraldehyde-3-phosphate-lyase (EC 4.1.2.13), encoded by HMPREF0580_RS00485.
- 6-Phospho-D-gluconate + NADP+ -> CO2 + NADPH + D-ribulose 5-phosphate(2-) in the cytoplasm. Phosphogluconate Dehydrogenase (EC 1.1.1.351, 1.1.1.44), encoded by HMPREF0580_RS03380.
- D-ribulose 5-phosphate(2-) <-> D-xylulose 5-phosphate(2-) in the cytoplasm. Ribulose 5-Phosphate 3-Epimerase (EC 5.1.3.1), encoded by HMPREF0580_RS06955.
- alpha-D-Ribose 5-phosphate <-> D-ribulose 5-phosphate(2-) in the cytoplasm. Ribose-5-Phosphate Isomerase (EC 5.3.1.6), encoded by HMPREF0580_RS03985 or HMPREF0580_RS02005 or HMPREF0580_RS02520.
- 6-Phospho-D-gluconate + NAD+ -> CO2 + NADH + D-ribulose 5-phosphate(2-) in the cytoplasm. phosphogluconate dehydrogenase, NAD-dependent, encoded by HMPREF0580_RS03380.
- ATP + D-ribose -> ADP + H+ + alpha-D-Ribose 5-phosphate in the cytoplasm. Ribokinase (EC 2.7.1.15), encoded by HMPREF0580_RS02015 or HMPREF0580_RS05285.
- ATP + alpha-D-Ribose 5-phosphate <-> AMP + H+ + 5-Phospho-alpha-D-ribose 1-diphosphate in the cytoplasm. Phosphoribosylpyrophosphate Synthetase (EC 2.7.6.1), encoded by HMPREF0580_RS00170.
- ATP + D-ribulose -> ADP + H+ + D-ribulose 5-phosphate(2-) in the cytoplasm. D-Ribulokinase (EC 2.7.1.47), encoded by HMPREF0580_RS02525 or HMPREF0580_RS04020.
- ATP + L-Ribulose -> ADP + H+ + L-Ribulose 5-phosphate in the cytoplasm. L-ribulokinase (L-ribulose) (EC 2.7.1.16), encoded by HMPREF0580_RS04020 or HMPREF0580_RS02525.
- ATP + D-xylulose -> ADP + H+ + D-xylulose 5-phosphate(2-) in the cytoplasm. Xylulokinase (EC 2.7.1.17), encoded by HMPREF0580_RS10045 or HMPREF0580_RS08185 or HMPREF0580_RS08665.

Subsystem: Pentose phosphate pathway